Starch metabolism in Traorella massiliensis Marseille P3110
Subsystem of EMBL GEMs Traorella massiliensis Marseille P3110, a genome-scale metabolic model of Traorella massiliensis Marseille P3110. It holds 3 reactions and 2 genes.
The model file names no subsystems; reactions are grouped by the subsystem or pathway that their identifiers have in BiGG, VMH, KEGG or MetaCyc, so a group may be only a fragment of its pathway.

1. Starch hydrolysis by alpha-1,4-amylase and alpha-1,6 pullulanase (AMYe)
   499 H2O + Starch n=1200 repeat units (300 repeat units amylose, 900 repeat units amylopectin, corresponds to potatoe starch) -> 100 D-Glucose + 100 Maltose + 300 Maltotriose  (extracellular space)
   Genes: WP_071441348.1 and WP_071441779.1

2. Amylose hydrolysis by alpha-1,4-amylase (AMYLe)
   199 H2O + Amylose (n=300 repeat units, alpha-1,4-glc) -> 100 D-Glucose + 100 Maltose  (extracellular space)
   Genes: WP_071441779.1

3. Pullulane hydrolysis by alpha-1,6 pullulanase and ? (PULLe)
   399 H2O + Pullulan (n=1200 repeat units, alpha-1,4 and alph-1,6 bounds) -> 400 Maltotriose  (extracellular space)
   Genes: WP_071441348.1